A KEGG organism pathway
Organism: Anoxybacterium hadale (Prokaryotes > Bacteria > Clostridia > Anoxybacterium)
Derived from the reference map by orthology, which does not show that the pathway is active here.
Only part of this genome's gene assignments is listed here.

Reaction sequence 1 (genes listed for only part of it)
Step 1: Chorismate => Anthranilate. Chorismate + Ammonia <=> Anthranilate + Pyruvate + H2O (R00985, EC 4.1.3.27). Catalysed by anthranilate synthase component I: trpE (FRZ06_06840). Alternatively: Chorismate + L-Glutamine <=> Anthranilate + Pyruvate + L-Glutamate (R00986, EC 4.1.3.27). Catalysed by anthranilate synthase component I: trpE.
Step 2: Anthranilate <=> N-(5-Phospho-D-ribosyl)anthranilate. Reaction R01073.
Step 3: N-(5-Phospho-D-ribosyl)anthranilate <=> 1-(2-Carboxyphenylamino)-1-deoxy-D-ribulose 5-phosphate. Reaction R03509.
Step 4: 1-(2-Carboxyphenylamino)-1-deoxy-D-ribulose 5-phosphate <=> Indoleglycerol phosphate. 1-(2-Carboxyphenylamino)-1-deoxy-D-ribulose 5-phosphate <=> Indoleglycerol phosphate + CO2 + H2O (R03508, EC 4.1.1.48). Catalysed by indole-3-glycerol phosphate synthase: trpC (FRZ06_06825).
Step 5: Indoleglycerol phosphate <=> L-Tryptophan. Reaction R02722.

Reaction sequence 2 (genes listed for only part of it)
Step 1: Phosphoenolpyruvate + D-Erythrose 4-phosphate => 2-Dehydro-3-deoxy-D-arabino-heptonate 7-phosphate. Phosphoenolpyruvate + D-Erythrose 4-phosphate + H2O <=> 2-Dehydro-3-deoxy-D-arabino-heptonate 7-phosphate + Orthophosphate (R01826, EC 2.5.1.54). Catalysed by 3-deoxy-7-phosphoheptulonate synthase: aroF (FRZ06_04030), aroF (FRZ06_06805), aroF (FRZ06_12175).
Step 2: 2-Dehydro-3-deoxy-D-arabino-heptonate 7-phosphate => 3-Dehydroquinate. 2-Dehydro-3-deoxy-D-arabino-heptonate 7-phosphate <=> 3-Dehydroquinate + Orthophosphate (R03083, EC 4.2.3.4). Catalysed by 3-dehydroquinate synthase: aroB (FRZ06_04035), aroB (FRZ06_07060).
Step 3: 3-Dehydroquinate <=> 3-Dehydroshikimate. 3-Dehydroquinate <=> 3-Dehydroshikimate + H2O (R03084, EC 4.2.1.10). Catalysed by 3-dehydroquinate dehydratase II: aroQ (FRZ06_16305).
Step 4: 3-Dehydroshikimate <=> Shikimate. Reaction R02413.
Step 5: Shikimate => Shikimate 3-phosphate. Reaction R02412.
Step 6: Shikimate 3-phosphate <=> 5-O-(1-Carboxyvinyl)-3-phosphoshikimate. Phosphoenolpyruvate + Shikimate 3-phosphate <=> Orthophosphate + 5-O-(1-Carboxyvinyl)-3-phosphoshikimate (R03460, EC 2.5.1.19). Catalysed by 3-phosphoshikimate 1-carboxyvinyltransferase: aroA (FRZ06_04050).
Step 7: 5-O-(1-Carboxyvinyl)-3-phosphoshikimate => Chorismate. 5-O-(1-Carboxyvinyl)-3-phosphoshikimate <=> Chorismate + Orthophosphate (R01714, EC 4.2.3.5). Catalysed by chorismate synthase: aroC (FRZ06_04040).

Further reactions
Phenylpyruvate <=> L-Phenylalanine. L-Phenylalanine + 2-Oxoglutarate <=> Phenylpyruvate + L-Glutamate (R00694, EC 2.6.1.9). Catalysed by histidinol-phosphate aminotransferase: hisC (FRZ06_19280).
3-(4-Hydroxyphenyl)pyruvate <=> L-Tyrosine. L-Tyrosine + 2-Oxoglutarate <=> 3-(4-Hydroxyphenyl)pyruvate + L-Glutamate (R00734, EC 2.6.1.9). Catalysed by histidinol-phosphate aminotransferase: hisC.

This pathway is Phenylalanine, tyrosine and tryptophan biosynthesis - Anoxybacterium hadale.
KEGG pathway ahad00400
Class: Metabolism > Amino acid metabolism

Modules complete in this genome
Tryptophan biosynthesis, chorismate => tryptophan (M00023)
